Organism: Pontibacter diazotrophicus. Proteins placed by automatic annotation (unreviewed entries).

Other members. Genes: DXT99_24300 (A0A3D8L2C6), DXT99_21340 (A0A3D8L6M3), DXT99_21370 (A0A3D8L6V9)

Pathway: L-arabinan degradation (glycan metabolism) in Pontibacter diazotrophicus.
